long-chain fatty acid activation

Organism: Brassica oleracea var. capitata
Source: Boleracea_capitataCyc enzyme list, placed on PMN pathways by enzyme name (computationally predicted pathway/genome database)

Reactions in order:
1. a long-chain fatty acid + coenzyme A + ATP => a long-chain fatty acyl-CoA + diphosphate + AMP (EC 6.2.1.3; RXN-7904)
   enzyme: Very long-chain acyl-CoA synthetase, encoded by Bol027762, Bol026362, Bol025164, Bol029614, Bol042501, Bol006807, Bol038281, Bol011218, Bol011768, Bol009606, Bol034762

Genes (11): Bol027762, Bol026362, Bol025164, Bol029614, Bol042501, Bol006807, Bol038281, Bol011218, Bol011768, Bol009606, Bol034762

Identifier: PWY-5143
Synonyms: long-chain acyl-CoA synthetase pathway
Pathway class: Metabolite Activation; Fatty Acid and Lipid Biosynthesis
Evidence in the reference record: experimental

Summary (from the reference record of this pathway):
Acyl-CoA synthetases (ACS) are important in intracellular movements of fatty acids. Intracellular membranes are generally barriers of acyl-CoAs, thus fatty acid transport involves the generation of free fatty acids and subsequent activation to acyl-CoAs after crossing the membrane. Acyl-CoAs are substrates for the biosynthesis of seed storage lipids, membrane lipids, wax, cutin and suberin. In plant cells, ACS activity has been detected in plastids, oil bodies, peroxisomes, mitochondria, and the ER. The Arabidopsis genome has nine functional genes encoding acyl-CoA synthetase[PMID 12177484]. Genetic and biochemical evidence have sorted physiological roles for some of them. The plastidial LACS9 contributes to the activation of de novo synthesized fatty acids during their exporting from the chloroplast[PMID 12177483]. LACS6 and LACS7 are peroxisome-localized and are involved in fatty acids beta-oxidation (fatty acid β-oxidation II (peroxisome)) in the peroxisome[PMID 12366803]. LACS2 is required for cutin biosynthesis (cutin biosynthesis). LACS2 was shown to activate the cutin monomer 16-hydroxypalmitate[PMID 14973169]. The resulted 16-hydroxypalmitoyl-CoA is a substrate for the second hydroxylation to yield another cutin monomer 10,16-dihydroxypalmitate.
